O-Antigen nucleotide sugar biosynthesis - Aliarcobacter faecis
KEGG pathway afc00541
Organism: Aliarcobacter faecis (Prokaryotes > Bacteria > Campylobacterota > Aliarcobacter)
Genes are placed on KEGG's reference pathway by orthology. The organism may not use every step.
Class: Metabolism > Glycan biosynthesis and metabolism

ADP-LDmanHep biosynthesis, sedoheptulose-7P => ADP-LDmanHep (module M00064, complete in this genome)
1) Sedoheptulose 7-phosphate <=> D-glycero-beta-D-manno-Heptose 7-phosphate (R05645, EC 5.3.1.28). Catalysed by D-sedoheptulose 7-phosphate isomerase: gmhA (AFAEC_0483).
2) D-glycero-beta-D-manno-Heptose 7-phosphate => D-glycero-beta-D-manno-Heptose 1,7-bisphosphate. ATP + D-glycero-beta-D-manno-Heptose 7-phosphate <=> ADP + D-glycero-beta-D-manno-Heptose 1,7-bisphosphate (R05646, EC 2.7.1.167). Catalysed by D-beta-D-heptose 7-phosphate kinase / D-beta-D-heptose 1-phosphate adenosyltransferase: waaE (AFAEC_0484).
3) D-glycero-beta-D-manno-Heptose 1,7-bisphosphate => D-glycero-beta-D-manno-Heptose 1-phosphate. D-glycero-beta-D-manno-Heptose 1,7-bisphosphate + H2O <=> D-glycero-beta-D-manno-Heptose 1-phosphate + Orthophosphate (R05647, EC 3.1.3.82). Catalysed by D-glycero-D-manno-heptose 1,7-bisphosphate phosphatase: gmhB (AFAEC_0486).
4) D-glycero-beta-D-manno-Heptose 1-phosphate => ADP-D-glycero-beta-D-manno-heptose. ATP + D-glycero-beta-D-manno-Heptose 1-phosphate <=> Diphosphate + ADP-D-glycero-beta-D-manno-heptose (R05644, EC 2.7.7.70). Catalysed by D-beta-D-heptose 7-phosphate kinase / D-beta-D-heptose 1-phosphate adenosyltransferase: waaE.
5) ADP-D-glycero-beta-D-manno-heptose <=> ADP-L-glycero-beta-D-manno-heptose (R05176, EC 5.1.3.20). Catalysed by ADP-L-glycero-D-manno-heptose 6-epimerase: waaD (AFAEC_0485).

CMP-KDO biosynthesis, ribulose-5P => CMP-KDO (module M00063, complete in this genome)
1) D-Ribulose 5-phosphate <=> D-Arabinose 5-phosphate. D-Arabinose 5-phosphate <=> D-Ribulose 5-phosphate (R01530, EC 5.3.1.13). Catalysed by arabinose-5-phosphate isomerase: kpsF (AFAEC_2209).
2) D-Arabinose 5-phosphate => 3-Deoxy-D-manno-octulosonate 8-phosphate. 3-Deoxy-D-manno-octulosonate 8-phosphate + Orthophosphate <=> Phosphoenolpyruvate + D-Arabinose 5-phosphate + H2O (R03254, EC 2.5.1.55). Catalysed by 2-dehydro-3-deoxyphosphooctonate aldolase (KDO 8-P synthase): kdsA (AFAEC_0435).
3) 3-Deoxy-D-manno-octulosonate 8-phosphate => 3-Deoxy-D-manno-octulosonate. 3-Deoxy-D-manno-octulosonate 8-phosphate + H2O <=> 3-Deoxy-D-manno-octulosonate + Orthophosphate (R03350, EC 3.1.3.45). Catalysed by 3-deoxy-D-manno-octulosonate 8-phosphate phosphatase (KDO 8-P phosphatase): kdsC (AFAEC_1389).
4) 3-Deoxy-D-manno-octulosonate => CMP-3-deoxy-D-manno-octulosonate. CTP + 3-Deoxy-D-manno-octulosonate <=> Diphosphate + CMP-3-deoxy-D-manno-octulosonate (R03351, EC 2.7.7.38). Catalysed by 3-deoxy-manno-octulosonate cytidylyltransferase (CMP-KDO synthetase): kdsB (AFAEC_1252).

dTDP-L-Rha biosynthesis, Glc-1P => dTDP-L-Rha (module M00793, complete in this genome)
1) D-Glucose 1-phosphate => dTDP-glucose. dTTP + D-Glucose 1-phosphate <=> Diphosphate + dTDP-glucose (R02328, EC 2.7.7.24). Catalysed by glucose-1-phosphate thymidylyltransferase: AFAEC_0461, AFAEC_1316.
2) dTDP-glucose => dTDP-4-oxo-6-deoxy-D-glucose. dTDP-glucose <=> dTDP-4-oxo-6-deoxy-D-glucose + H2O (R06513, EC 4.2.1.46). Catalysed by dTDP-glucose 4,6-dehydratase: AFAEC_0464, AFAEC_1315.
3) dTDP-4-oxo-6-deoxy-D-glucose <=> dTDP-4-dehydro-beta-L-rhamnose (R06514, EC 5.1.3.13). Catalysed by dTDP-4-dehydrorhamnose 3,5-epimerase: AFAEC_0462.
4) dTDP-4-dehydro-beta-L-rhamnose => dTDP-L-rhamnose. dTDP-L-rhamnose + NADP+ <=> dTDP-4-dehydro-beta-L-rhamnose + NADPH + H+ (R02777, EC 1.1.1.133). Catalysed by dTDP-4-dehydrorhamnose reductase: AFAEC_0463.

UDP-BacNAc4NAc biosynthesis, UDP-GlcNAc => UDP-BacNAc4NAc (module M01010, complete in this genome)
1) UDP-N-acetyl-alpha-D-glucosamine => UDP-2-acetamido-4-dehydro-2,6-dideoxyglucose. UDP-N-acetyl-alpha-D-glucosamine <=> UDP-2-acetamido-4-dehydro-2,6-dideoxyglucose + H2O (R10266, EC 4.2.1.135). Catalysed by UDP-N-acetylglucosamine 4,6-dehydratase: AFAEC_1297.
2) UDP-2-acetamido-4-dehydro-2,6-dideoxyglucose => UDP-2-acetamido-4-amino-2,4,6-trideoxy-alpha-D-glucose. UDP-2-acetamido-4-amino-2,4,6-trideoxy-alpha-D-glucose + 2-Oxoglutarate <=> UDP-2-acetamido-4-dehydro-2,6-dideoxyglucose + L-Glutamate (R04529, EC 2.6.1.34). Catalysed by UDP-N-acetylbacillosamine transaminase: AFAEC_1298.
3) UDP-2-acetamido-4-amino-2,4,6-trideoxy-alpha-D-glucose => UDP-N,N'-diacetylbacillosamine. UDP-2-acetamido-4-amino-2,4,6-trideoxy-alpha-D-glucose + Acetyl-CoA <=> UDP-N,N'-diacetylbacillosamine + CoA (R10099, EC 2.3.1.203). Catalysed by UDP-N-acetylbacillosamine N-acetyltransferase: AFAEC_1299.

CMP-Pse5Ac7Ac biosynthesis, UDP-GlcNAc => CMP-Pse5Ac7Ac (module M01007, partly present)
1) UDP-N-acetyl-alpha-D-glucosamine => UDP-2-acetamido-2,6-dideoxy-beta-L-arabino-hexos-4-ulose. UDP-N-acetyl-alpha-D-glucosamine <=> UDP-2-acetamido-2,6-dideoxy-beta-L-arabino-hexos-4-ulose + H2O (R09697, EC 4.2.1.115). Catalysed by UDP-N-acetylglucosamine 4,6-dehydratase: pseB (AFAEC_0085).
2) UDP-2-acetamido-2,6-dideoxy-beta-L-arabino-hexos-4-ulose => UDP-4-amino-4,6-dideoxy-N-acetyl-beta-L-altrosamine. Reaction R09825. No gene is listed for this step.
3) UDP-4-amino-4,6-dideoxy-N-acetyl-beta-L-altrosamine => UDP-2,4-bis(acetamido)-2,4,6-trideoxy-beta-L-altropyranose. Reaction R09842. No gene is listed for this step.
4) UDP-2,4-bis(acetamido)-2,4,6-trideoxy-beta-L-altropyranose => 2,4-Bis(acetamido)-2,4,6-trideoxy-beta-L-altropyranose. UDP-2,4-bis(acetamido)-2,4,6-trideoxy-beta-L-altropyranose + H2O <=> 2,4-Bis(acetamido)-2,4,6-trideoxy-beta-L-altropyranose + UDP (R09834, EC 3.6.1.57). Catalysed by UDP-2,4-diacetamido-2,4,6-trideoxy-beta-L-altropyranose hydrolase: pseG (AFAEC_0082).
5) 2,4-Bis(acetamido)-2,4,6-trideoxy-beta-L-altropyranose => Pseudaminic acid. 2,4-Bis(acetamido)-2,4,6-trideoxy-beta-L-altropyranose + Phosphoenolpyruvate + H2O <=> Pseudaminic acid + Orthophosphate (R09841, EC 2.5.1.97). Catalysed by pseudaminic acid synthase: pseI (AFAEC_0081).
6) Pseudaminic acid => CMP-pseudaminic acid. Pseudaminic acid + CTP <=> CMP-pseudaminic acid + Diphosphate (R09843, EC 2.7.7.81). Catalysed by pseudaminic acid cytidylyltransferase: pseF (AFAEC_0083).

GDP-DDmanHep biosynthesis, sedoheptulose-7P => GDP-DDmanHep (module M01028, partly present)
1) Sedoheptulose 7-phosphate <=> D-glycero-alpha-D-manno-Heptose 7-phosphate (R09769, EC 5.3.1.28). Catalysed by D-sedoheptulose 7-phosphate isomerase: gmhA.
2) D-glycero-alpha-D-manno-Heptose 7-phosphate => D-glycero-alpha-D-manno-Heptose 1,7-bisphosphate. Reaction R09770. No gene is listed for this step.
3) D-glycero-alpha-D-manno-Heptose 1,7-bisphosphate => D-glycero-alpha-D-manno-Heptose 1-phosphate. D-glycero-alpha-D-manno-Heptose 1,7-bisphosphate + H2O <=> D-glycero-alpha-D-manno-Heptose 1-phosphate + Orthophosphate (R09771, EC 3.1.3.83). Catalysed by D-glycero-D-manno-heptose 1,7-bisphosphate phosphatase: gmhB.
4) D-glycero-alpha-D-manno-Heptose 1-phosphate => GDP-D-glycero-alpha-D-manno-heptose. Reaction R09772. No gene is listed for this step.

UDP-GalNAcA biosynthesis, UDP-GlcNAc => UDP-GalNAcA (module M01036, partly present)
1) UDP-N-acetyl-alpha-D-glucosamine => UDP-N-acetyl-2-amino-2-deoxy-D-glucuronate. UDP-N-acetyl-alpha-D-glucosamine + 2 NAD+ + H2O <=> UDP-N-acetyl-2-amino-2-deoxy-D-glucuronate + 2 NADH + 2 H+ (R00421, EC 1.1.1.136). Catalysed by UDP-N-acetyl-D-glucosamine/UDP-N-acetyl-D-galactosamine dehydrogenase: AFAEC_1317.
2) UDP-N-acetyl-2-amino-2-deoxy-D-glucuronate <=> UDP-N-acetyl-D-galactosaminuronic acid. Reaction R08706. No gene is listed for this step.
3) From the substrate of step 1: UDP-N-acetyl-alpha-D-glucosamine => UDP-N-acetyl-D-galactosamine. Reaction R00418. No gene is listed for this step.
4) UDP-N-acetyl-D-galactosamine => UDP-N-acetyl-D-galactosaminuronic acid. UDP-N-acetyl-D-galactosamine + 2 NAD+ + H2O <=> UDP-N-acetyl-D-galactosaminuronic acid + 2 NADH + 2 H+ (R06894, EC 1.1.1.-). Catalysed by UDP-N-acetyl-D-glucosamine/UDP-N-acetyl-D-galactosamine dehydrogenase: AFAEC_1317.

Further reactions
* UDP-glucose => UDP-glucuronate. UDP-glucose + H2O + 2 NAD+ <=> UDP-glucuronate + 2 NADH + 2 H+ (R00286, EC 1.1.1.22). Catalysed by UDPglucose 6-dehydrogenase: AFAEC_1319.
* D-Glucose 1-phosphate <=> UDP-glucose. UTP + D-Glucose 1-phosphate <=> Diphosphate + UDP-glucose (R00289, EC 2.7.7.9). Catalysed by UTP--glucose-1-phosphate uridylyltransferase: galU (AFAEC_1151).
* N-Acetyl-alpha-D-glucosamine 1-phosphate => UDP-N-acetyl-alpha-D-glucosamine. UTP + N-Acetyl-alpha-D-glucosamine 1-phosphate <=> Diphosphate + UDP-N-acetyl-alpha-D-glucosamine (R00416, EC 2.7.7.23). Catalysed by bifunctional UDP-N-acetylglucosamine pyrophosphorylase / glucosamine-1-phosphate N-acetyltransferase: glmU (AFAEC_0155).

Modules complete in this genome
* CMP-KDO biosynthesis, ribulose-5P => CMP-KDO (M00063)
* ADP-LDmanHep biosynthesis, sedoheptulose-7P => ADP-LDmanHep (M00064)
* dTDP-L-Rha biosynthesis, Glc-1P => dTDP-L-Rha (M00793)
* UDP-BacNAc4NAc biosynthesis, UDP-GlcNAc => UDP-BacNAc4NAc (M01010)
